# Atrazine degradation - Metabacillus endolithicus
KEGG pathway menl00791
Organism: Metabacillus endolithicus (Prokaryotes > Bacteria > Bacilli > Metabacillus)
Genes are placed on KEGG's reference pathway by orthology. The organism may not use every step.
Class: Metabolism > Xenobiotics biodegradation and metabolism

[Reactions]
* Urea => CO2. Urea + H2O <=> CO2 + 2 Ammonia (R00131, EC 3.5.1.5). Catalysed by urease subunit alpha: ureC (MVE64_04760); urease subunit beta: MVE64_04765; urease subunit gamma: MVE64_04770.
* Urea => Urea-1-carboxylate. ATP + Urea + HCO3- <=> ADP + Orthophosphate + Urea-1-carboxylate (R00774, EC 6.3.4.6). Catalysed by urea/guanidine carboxylase: uca (MVE64_20770).
* Urea => HCO3-. Urea + 2 H2O <=> HCO3- + 2 Ammonia (R13420, EC 3.5.1.5). Catalysed by urease subunit alpha: ureC; urease subunit beta: MVE64_04765; urease subunit gamma: MVE64_04770.
* ATP + Guanidine + HCO3- <=> ADP + Orthophosphate + Carboxyguanidine (R13626, EC 6.3.4.26). Catalysed by urea/guanidine carboxylase: uca.
